MapMan bin: Nucleotide metabolism > pyrimidines > catabolism > pseudouridine catabolic pathway
Species: Arabidopsis thaliana
Database: MapMan bin assignment (PLAZA 5.0)
Identifier: 6.2.4.7
Parent bin: Nucleotide metabolism > pyrimidines > catabolism
Child terms with annotated genes: Nucleotide metabolism > pyrimidines > catabolism > pseudouridine catabolic pathway > pseudouridine kinase (PUKI) (1); Nucleotide metabolism > pyrimidines > catabolism > pseudouridine catabolic pathway > pseudouridine monophosphate glycosylase (PUMY) (1)

Nucleotide metabolism > pyrimidines > catabolism > pseudouridine catabolic pathway > pseudouridine kinase (PUKI) (1):
AT1G49350

Nucleotide metabolism > pyrimidines > catabolism > pseudouridine catabolic pathway > pseudouridine monophosphate glycosylase (PUMY) (1):
AT1G50510
